Pathway: Lysine degradation - Micrococcus yunnanensis
KEGG pathway myu00310
Organism: Micrococcus yunnanensis (Prokaryotes > Bacteria > Actinomycetota > Micrococcus)
Derived from the reference map by orthology, which does not show that the pathway is active here.
Only part of this genome's gene assignments is listed here.
Class: Metabolism > Amino acid metabolism

## Reactions
  5-Aminopentanoate <=> 5-Oxopentanoate. 5-Aminopentanoate + 2-Oxoglutarate <=> 5-Oxopentanoate + L-Glutamate (R02274, EC 2.6.1.48). Catalysed by 4-aminobutyrate aminotransferase / (S)-3-amino-2-methylpropionate transaminase / 5-aminovalerate transaminase: gabT (M8233_04810).
  5-Oxopentanoate <=> Glutarate. 5-Oxopentanoate + NAD+ + H2O <=> Glutarate + NADH + H+ (R02401, EC 1.2.1.20). Catalysed by succinate-semialdehyde dehydrogenase / glutarate-semialdehyde dehydrogenase: M8233_02450, M8233_03660, M8233_04800.
  Glutaryl-CoA => Crotonoyl-CoA. Glutaryl-CoA + Electron-transferring flavoprotein <=> Crotonoyl-CoA + Reduced electron-transferring flavoprotein + CO2 (R02488, EC 1.3.8.6). Catalysed by glutaryl-CoA dehydrogenase: M8233_01250, M8233_01330, M8233_01440, M8233_09280, M8233_09850, M8233_11090.
  Crotonoyl-CoA => (S)-3-Hydroxybutanoyl-CoA. (S)-3-Hydroxybutanoyl-CoA <=> Crotonoyl-CoA + H2O (R03026, EC 4.2.1.17). Catalysed by enoyl-CoA hydratase: M8233_01220; 3-hydroxyacyl-CoA dehydrogenase / enoyl-CoA hydratase / 3-hydroxybutyryl-CoA epimerase: M8233_09860.
  (S)-3-Hydroxybutanoyl-CoA <=> Acetoacetyl-CoA. (S)-3-Hydroxybutanoyl-CoA + NAD+ <=> Acetoacetyl-CoA + NADH + H+ (R01975, EC 1.1.1.35). Catalysed by 3-hydroxyacyl-CoA dehydrogenase / enoyl-CoA hydratase / 3-hydroxybutyryl-CoA epimerase: M8233_09860.
  Acetoacetyl-CoA => Acetyl-CoA. 2 Acetyl-CoA <=> CoA + Acetoacetyl-CoA (R00238, EC 2.3.1.16, 2.3.1.9). Catalysed by acetyl-CoA C-acetyltransferase: M8233_01435, M8233_03530, M8233_05550, M8233_09270, M8233_09865.
  Enzyme N6-(dihydrolipoyl)lysine => Enzyme N6-(lipoyl)lysine. Enzyme N6-(dihydrolipoyl)lysine + NAD+ <=> Enzyme N6-(lipoyl)lysine + NADH + H+ (R07618, EC 1.8.1.4). Catalysed by dihydrolipoyl dehydrogenase: lpdA (M8233_06385).
  4-Trimethylammoniobutanal => 4-Trimethylammoniobutanoate. 4-Trimethylammoniobutanal + NAD+ + H2O <=> 4-Trimethylammoniobutanoate + NADH + H+ (R03283, EC 1.2.1.3). Catalysed by aldehyde dehydrogenase (NAD+): M8233_00245.
